Phosphatidylethanolamine biosynthesis in Rhizobium vallis

Class: Phospholipid metabolism. Proteins placed by automatic annotation (unreviewed entries).

Sub-pathway: phosphatidylethanolamine from CDP-diacylglycerol
Step 2 of 2: phosphatidylserine decarboxylase (EC 4.1.1.65). Genes: psd (EFQ99_09480, A0A432PPU1)
  a 1,2-diacyl-sn-glycero-3-phospho-L-serine + H(+) = a 1,2-diacyl-sn-glycero-3-phosphoethanolamine + CO2 [RHEA:20828]
